One subsystem of AGORA2 Variovorax paradoxus H108, a genome-scale metabolic model of Variovorax paradoxus H108, version 2.01: 25 reactions and 35 genes.

reaction | equation | compartment | EC | gene rule | PMID
Deoxyribokinase | ATP + 2-deoxy-D-ribose → 2-deoxy-D-ribose 5-phosphate(2-) + ADP + proton | cytosol | 2.7.1.15 | APR47_RS05840 | -
D-Glucono-1,5-lactone lactonohydrolase | Gluconolactone + Water ⇌ D-gluconate + proton | cytosol | 3.1.1.17 | APR47_RS38105 or APR47_RS07085 or APR47_RS04480 or APR47_RS27950 | -
Gluconate dehydratase | D-gluconate → 2-Dehydro-3-deoxy-D-gluconate + Water | cytosol | 4.2.1.39 | APR47_RS30025 | -
gluconokinase | ATP + D-gluconate → 6-Phospho-D-gluconate + ADP + proton | cytosol | 2.7.1.12 | APR47_RS44145 or APR47_RS14790 | -
6-phosphogluconate dehydratase | 6-Phospho-D-gluconate → 2-Dehydro-3-deoxy-D-gluconate 6-phosphate + Water | cytosol | 4.2.1.12 | APR47_RS33020 | -
2-dehydro-3-deoxy-phosphogluconate aldolase | 2-Dehydro-3-deoxy-D-gluconate 6-phosphate → Glyceraldehyde 3-phosphate + Pyruvate | cytosol | 4.1.2.14 | - | -
Transaldolase | Glyceraldehyde 3-phosphate + Sedoheptulose 7-phosphate ⇌ D-Erythrose 4-phosphate + D-Fructose 6-phosphate | cytosol | 2.2.1.2 | APR47_RS29830 or APR47_RS29890 | -
Sedoheptulose 1,7-bisphosphate D-glyceraldehyde-3-phosphate-lyase | Sedoheptulose 1,7-bisphosphate ⇌ Dihydroxyacetone phosphate + D-Erythrose 4-phosphate | cytosol | 4.1.2.13 | APR47_RS24470 or APR47_RS35610 | -
Transketolase | D-Erythrose 4-phosphate + D-xylulose 5-phosphate(2-) ⇌ D-Fructose 6-phosphate + Glyceraldehyde 3-phosphate | cytosol | 2.2.1.1 | APR47_RS17485 or (APR47_RS13290 or APR47_RS01445 or APR47_RS34840) or (APR47_RS01440 or APR47_RS34845 or APR47_RS13295) | -
Transketolase | alpha-D-Ribose 5-phosphate + D-xylulose 5-phosphate(2-) ⇌ Glyceraldehyde 3-phosphate + Sedoheptulose 7-phosphate | cytosol | 2.2.1.1 | APR47_RS17485 or (APR47_RS13290 or APR47_RS01445 or APR47_RS34840) or (APR47_RS34845 or APR47_RS13295 or APR47_RS01440) | -
ATPSedoheptulose 7-phosphate 1-phosphotransferase | ATP + Sedoheptulose 7-phosphate → ADP + proton + Sedoheptulose 1,7-bisphosphate | cytosol | 2.7.1.11 | APR47_RS36605 | -
Phosphogluconate Dehydrogenase | 6-Phospho-D-gluconate + Nicotinamide adenine dinucleotide phosphate → Carbon dioxide + Nicotinamide adenine dinucleotide phosphate - reduced + D-ribulose 5-phosphate(2-) | cytosol | 1.1.1.351, 1.1.1.44 | APR47_RS11065 or APR47_RS14820 | -
Ribulose 5-Phosphate 3-Epimerase | D-ribulose 5-phosphate(2-) ⇌ D-xylulose 5-phosphate(2-) | cytosol | 5.1.3.1 | APR47_RS19930 | -
D-Xylulose 5-phosphate D-glyceraldehyde-3-phosphate-lyase | hydrogenphosphate + D-xylulose 5-phosphate(2-) → Acetyl phosphate + Glyceraldehyde 3-phosphate + Water | cytosol | 4.1.2.22 | APR47_RS00450 or APR47_RS19280 or APR47_RS00830 | -
Ribose-5-Phosphate Isomerase | alpha-D-Ribose 5-phosphate ⇌ D-ribulose 5-phosphate(2-) | cytosol | 5.3.1.6 | APR47_RS18780 | -
phosphogluconate dehydrogenase, NAD-dependent | 6-Phospho-D-gluconate + Nicotinamide adenine dinucleotide → Carbon dioxide + Nicotinamide adenine dinucleotide - reduced + D-ribulose 5-phosphate(2-) | cytosol | - | APR47_RS11065 or APR47_RS14820 | -
beta-D-Glucose-6-phosphateNADP+ 1-oxoreductase | beta-D-glucose 6-phosphate + Nicotinamide adenine dinucleotide phosphate ⇌ 6-phospho-D-glucono-1,5-lactone + proton + Nicotinamide adenine dinucleotide phosphate - reduced | cytosol | 1.1.1.49 | APR47_RS29920 | -
Glucose 6-Phosphate Dehydrogenase | D-Glucose 6-phosphate + Nicotinamide adenine dinucleotide phosphate ⇌ 6-phospho-D-glucono-1,5-lactone + proton + Nicotinamide adenine dinucleotide phosphate - reduced | cytosol | 1.1.1.363, 1.1.1.49 | APR47_RS29920 | -
Glucose dehydrogenase (ubiquinone-8 as acceptor), periplasmatic | D-glucose [periplasm] + Water [periplasm] + Ubiquinone-8 [cytosol] → D-gluconate [periplasm] + proton [periplasm] + Ubiquinol-8 [cytosol] | several | - | - | -
Ribokinase | ATP + D-ribose → ADP + proton + alpha-D-Ribose 5-phosphate | cytosol | 2.7.1.15 | APR47_RS05840 | -
Phosphoribosylpyrophosphate Synthetase | ATP + alpha-D-Ribose 5-phosphate ⇌ AMP + proton + 5-Phospho-alpha-D-ribose 1-diphosphate | cytosol | 2.7.6.1 | APR47_RS23140 | -
D-Ribulokinase | ATP + D-ribulose → ADP + proton + D-ribulose 5-phosphate(2-) | cytosol | 2.7.1.47 | APR47_RS35645 | -
L-ribulokinase (L-ribulose) | ATP + L-Ribulose → ADP + proton + L-Ribulose 5-phosphate | cytosol | 2.7.1.16 | APR47_RS35645 | -
Xylitol Dehydrogenase (D-Xyulose-Forming) | Nicotinamide adenine dinucleotide + xylitol ⇌ proton + Nicotinamide adenine dinucleotide - reduced + D-xylulose | cytosol | 1.1.1.9 | APR47_RS19080 or APR47_RS11525 | -
Xylulokinase | ATP + D-xylulose → ADP + proton + D-xylulose 5-phosphate(2-) | cytosol | 2.7.1.17 | APR47_RS19085 or APR47_RS29815 | -

Subsystem: Pentose phosphate pathway